TCA cycle in Cellulomonas flavigena DSM 20109
Subsystem of EMBL GEMs Cellulomonas flavigena DSM 20109, a genome-scale metabolic model of Cellulomonas flavigena DSM 20109. It holds 3 reactions and 3 genes.
The model file names no subsystems; reactions are grouped by the subsystem or pathway that their identifiers have in BiGG, VMH, KEGG or MetaCyc, so a group may be only a fragment of its pathway.

1. Pyruvate carboxylase (PC), EC 6.4.1.1
   ATP + Bicarbonate + Pyruvate => ADP + H+ + Oxaloacetate + Phosphate  (cytosol)
   Genes: WP_013116934.1

2. Pyruvate dehydrogenase (dihydrolipoamide dehydrogenase) reversible (PDHcr), EC 1.8.1.4
   NAD+ + Dihydrolipoamide => H+ + NADH + Lipoamide  (cytosol)
   Genes: WP_013116272.1 and WP_013116569.1

3. Oxoglutarate dehydrogenase (lipoamide) (AKGDa), EC 1.2.4.2
   2-Oxoglutarate + H+ + Lipoamide <=> CO2 + S Succinyldihydrolipoamide  (cytosol)